Organism: Zea mays
Source: MapMan bin assignment (MapMan store resource 537)

TFC cofactors (5):
LOC100193227, LOC100273796, LOC100273974, LOC100281977, LOC103627298

Cofactor (1):
LOC100282799

MapMan bin: Cytoskeleton organisation > actin and tubulin folding > post-CCT Tubulin folding pathway
Identifier: 20.3.3
Parent bin: Cytoskeleton organisation > actin and tubulin folding
Child terms with annotated genes: Cytoskeleton organisation > actin and tubulin folding > post-CCT Tubulin folding pathway > TFC tubulin folding cofactors (5); Cytoskeleton organisation > actin and tubulin folding > post-CCT Tubulin folding pathway > tubulin folding cofactor (ARL2) (1)
